A KEGG organism pathway
Organism: Brevibacterium casei (Prokaryotes > Bacteria > Actinomycetota > Brevibacterium)
Derived from the reference map by orthology, which does not show that the pathway is active here.
Only part of this genome's gene assignments is listed here.

Reactions
- Palmitoyl-CoA => Hexadecanoic acid. Palmitoyl-CoA + H2O <=> CoA + Hexadecanoic acid (R01274, EC 3.1.2.2, 3.1.2.-). Catalysed by acyl-CoA thioesterase I: I6G59_11255.

Name of this pathway: Biosynthesis of unsaturated fatty acids - Brevibacterium casei
KEGG pathway bcau01040
Class: Metabolism > Lipid metabolism
